MapMan bin: RNA processing > messenger ribonucleoparticle (mRNP) export > mRNP remodeling
Species: Coffea canephora
Database: MapMan bin assignment (PLAZA 5.0)
Identifier: 16.10.3
Parent bin: RNA processing > messenger ribonucleoparticle (mRNP) export
Child terms with annotated genes: RNA processing > messenger ribonucleoparticle (mRNP) export > mRNP remodeling > ATP-dependent helicase (DBP5/LOS4) (1); RNA processing > messenger ribonucleoparticle (mRNP) export > mRNP remodeling > LOS4 helicase-regulatory factor (GLE1) (1); RNA processing > messenger ribonucleoparticle (mRNP) export > mRNP remodeling > regulatory factor (LNO1) (1)

RNA processing > messenger ribonucleoparticle (mRNP) export > mRNP remodeling > ATP-dependent helicase (DBP5/LOS4) (1):
Cc06_g04810

RNA processing > messenger ribonucleoparticle (mRNP) export > mRNP remodeling > LOS4 helicase-regulatory factor (GLE1) (1):
- Cc11_g16040

RNA processing > messenger ribonucleoparticle (mRNP) export > mRNP remodeling > regulatory factor (LNO1) (1):
- Cc01_g00330
